# Two-component system - Streptomyces venezuelae
KEGG pathway sve02020
Organism: Streptomyces venezuelae (Prokaryotes > Bacteria > Actinomycetota > Streptomyces)
Projected from a reference pathway through KEGG orthologs, so not all of it need apply to this organism.
Class: Environmental Information Processing > Signal transduction

Interactions and regulation (reference wiring, genes placed by orthology):
  Key: -> activation, -| inhibition, => induced expression, =| repressed expression, --- binding, -+- dissociation, ..> indirect effect, -/- lost interaction, ... state change.
  Orthophosphate is linked to SVEN_3963 [senX3] (relation type not given)
  SVEN_3963 [senX3] -> SVEN_3964 [regX3] (phosphorylation)
  SVEN_3964 [regX3] => SVEN_3900 [pstS]; SVEN_3963 [senX3]
  Potassium cation -> SVEN_5545 [kdpD]
  SVEN_5545 [kdpD] -> SVEN_5546 [kdpE] (phosphorylation)
  SVEN_5546 [kdpE] => SVEN_2510 [kdpA]; SVEN_2509 [kdpB]; SVEN_2508 [kdpC]

Genes:
  SVEN_0864: putative secreted alkaline phosphatase [K01113; EC 3.1.3.1]
  [EC:3.1.3.1]
  SVEN_1722: putative secreted alkaline phosphatase [K01113; EC 3.1.3.1]
  SVEN_1965: putative phosphodiesterase [K01113; EC 3.1.3.1]
  SVEN_3963: Phosphate regulon sensor protein PhoR (SphS) [K07768; EC 2.7.13.3]
  SVEN_3964: Phosphate regulon transcriptional regulatory protein PhoB [K07776]
  SVEN_3900: Phosphate ABC transporter, periplasmic phosphate-binding protein PstS [K02040]
  SVEN_5300: RNA polymerase sigma factor for flagellar operon [K02405]
  SVEN_5545: Osmosensitive K+ channel histidine kinase KdpD [K07646; EC 2.7.13.3]
  SVEN_5546: DNA-binding response regulator KdpE [K07667]
  SVEN_2510: Potassium-transporting ATPase [K01546]
  SVEN_2509: Potassium-transporting ATPase [K01547; EC 7.2.2.6]
  SVEN_2508: Potassium-transporting ATPase [K01548]
